RNA processing > pre-mRNA splicing > spliceosome-associated non-snRNP factor activities > splicing factor (SCL28/30/33)
Daucus carota, MapMan bin assignment (PLAZA 5.0)

Identifier: 16.2.6.2
Parent bin: RNA processing > pre-mRNA splicing > spliceosome-associated non-snRNP factor activities

Genes assigned to this bin (1):
- DCAR_019868
